Root angle formation: elongation and curvature response

Organism: Triticum spelta subsp. spelta
Source: Plant Reactome R-TSP-9916190; GO: gravitropism (GO:0009630)

Inferred computationally, by protein orthology, from the curated rice pathway; names of forms and residue numbers follow that pathway's proteins.

Parent pathway: Root gravitropism
Sub-pathways:
- Reactive oxygen species (ROS) homeostasis

Steps (the source gives no order; links and order are inferred where one step's product is used by another):

Step 1: transport of OsEGT2 from cytosol to nucleus
Inputs: Homologues of OsEGT2 [cytosol]
Outputs: Homologues of OsEGT2 [nucleoplasm]
Where:
  Homologues of OsEGT2 = any of TraesTSP5B01G115900, TraesTSP5D01G124200, TraesTSP5A01G108400
Next: step 4, step 5, step 6, step 2

Step 2: Oligomerization of OsEGT2
Inputs: 8 Homologues of OsEGT2
Outputs: EGT2TF complex
Compartment: nucleoplasm
Where:
  EGT2TF complex = complex of 8 Homologues of OsEGT2
Next: step 3

Step 3: Expression of OsDOS
Outputs: Homologues of OsDOS
Compartment: nucleoplasm
Inhibitors (-): EGT2TF complex
Where:
  Homologues of OsDOS = any of OsDOS (TraesTSP3B01G148600), OsDOS (TraesTSP3D01G125400), OsDOS (TraesTSP3A01G116100)

Step 4: Interaction between OsEGT2 and OsHMT
Inputs: Homologues of OsEGT2 + Homologues of OsHMT
Outputs: OsEGT2-OsHMT
Compartment: nucleoplasm
Where:
  Homologues of OsHMT = any of TraesTSP3D01G038700, TraesTSP3A01G049400, TraesTSP3B01G045900
  OsEGT2-OsHMT = complex of Homologues of OsEGT2

Step 5: Interaction between OsEGT2 and OsGXM
Inputs: Homologues of OsEGT2 + Homologues of OsGXM
Outputs: OsEGT2-OsGXM
Compartment: nucleoplasm
Where:
  Homologues of OsGXM = any of TraesTSP7A01G607500, TraesTSP5B01G340800, TraesTSP7B01G529500, TraesTSP7D01G605700, TraesTSP5D01G344600, TraesTSP5A01G329100
  OsEGT2-OsGXM = complex of Homologues of OsEGT2, Homologues of OsGXM

Step 6: Interaction between OsEGT2 and OsOMT in nucleoplasm
Inputs: Homologues of OsEGT2 + Homologues of OsOMT
Outputs: OsEGT2-OsOMT
Compartment: nucleoplasm
Where:
  Homologues of OsOMT = any of OsOMT (TraesTSP6D01G008000), OsOMT (TraesTSP2B01G074000), OsOMT (TraesTSP2D01G061600), OsOMT (TraesTSP7D01G595000), OsOMT (TraesTSP2D01G061900), OsOMT (TraesTSP5D01G529600), OsOMT (TraesTSP2D01G061800), OsOMT (TraesTSP5D01G571900), OsOMT (TraesTSP2B01G073300), OsOMT (TraesTSP6B01G009000), OsOMT (TraesTSP7D01G375600), OsOMT (TraesTSP3B01G661700), OsOMT (TraesTSP5B01G040800), OsOMT (TraesTSP5B01G040700), OsOMT (TraesTSP3A01G581100), OsOMT (TraesTSP5D01G529700), OsOMT (TraesTSP1D01G393600), OsOMT (TraesTSP7D01G595200), OsOMT (TraesTSP3D01G590100), OsOMT (TraesTSP7A01G361000), OsOMT (TraesTSP6A01G006500), OsOMT (TraesTSP7B01G262800), OsOMT (TraesTSP5B01G578000), OsOMT (TraesTSP5D01G572000)
  OsEGT2-OsOMT = complex of Homologues of OsOMT, Homologues of OsEGT2

Step 7: Expression of OsC3H36
Outputs: Homologues of OsC3H36
Compartment: nucleoplasm
Where:
  Homologues of OsC3H36 = any of OsC3H36 (TraesTSP1D01G346100), OsC3H36 (TraesTSP1A01G341900)

Step 8: Expression of OsDrAp2
Outputs: Homologues of OsDrAp2
Compartment: nucleoplasm
Where:
  Homologues of OsDrAp2 = any of TraesTSP1B01G342900, TraesTSP1D01G340700, TraesTSP1A01G337400

Step 9: Interaction between OsEGT2 and OsOMT
Inputs: Homologues of OsEGT2 + Homologues of OsOMT
Outputs: OsEGT2-OsOMT
Compartment: cytosol

Step 10: phosphorylation of OsEGT2
Inputs: Homologues of OsEGT2 + ATP
Outputs: ADP + Homologues of OsEGT2-Phosphorylated + H+
Compartment: cytosol
Catalyst: Homologues of CPK3 [plasma membrane], obsolete calcium-dependent protein kinase activity
Where:
  Homologues of OsEGT2-Phosphorylated = any of phospho-TraesTSP5B01G115900, phospho-TraesTSP5D01G124200, phospho-TraesTSP5A01G108400
  phospho-TraesTSP5B01G115900: with O-phospho-L-serine
  phospho-TraesTSP5D01G124200: with O-phospho-L-serine
  phospho-TraesTSP5A01G108400: with O-phospho-L-serine
  Homologues of CPK3 = any of CPK3 (TraesTSP3D01G374300), CPK3 (TraesTSP3B01G416000), CPK3 (TraesTSP3A01G374200)

Step 11: cell wall loosening by expansins
Inputs: Cell Wall Martix [plant-type cell wall]
Outputs: XXXG xyloglucan [Golgi lumen] + (1,4-beta-D-glucan) [plant-type cell wall]
Catalyst: Expansins [extracellular region], structural constituent of cell wall
Where:
  XXXG xyloglucan = XXXG xylogulcan
  Expansins = any of Homologues of OsEXPA19, Homologues of OsEXPA20
  Homologues of OsEXPA19 = any of OsEXPA19 (TraesTSP5B01G576700), OsEXPA19 (TraesTSP4A01G033100), OsEXPA19 (TraesTSP4B01G290600), OsEXPA19 (TraesTSP5D01G571000), OsEXPA19 (TraesTSP4D01G287100), OsEXPA19 (TraesTSP4A01G034700), OsEXPA19 (TraesTSP1A01G444000), OsEXPA19 (TraesTSP5D01G571100), OsEXPA19 (TraesTSP4B01G290500), OsEXPA19 (TraesTSP4A01G033200), OsEXPA19 (TraesTSP4B01G290400), OsEXPA19 (TraesTSP4D01G288400), OsEXPA19 (TraesTSP1A01G443900), OsEXPA19 (TraesTSP5B01G576800), OsEXPA19 (TraesTSP4B01G289100), OsEXPA19 (TraesTSP4D01G288300), OsEXPA19 (TraesTSP4A01G363600), OsEXPA19 (TraesTSP4A01G363500), OsEXPA19 (TraesTSP4D01G288600)
  Homologues of OsEXPA20 = any of OsEXPA20 (TraesTSP5B01G576700), OsEXPA20 (TraesTSP4A01G033100), OsEXPA20 (TraesTSP4B01G290600), OsEXPA20 (TraesTSP5D01G571000), OsEXPA20 (TraesTSP4D01G287100), OsEXPA20 (TraesTSP4A01G034700), OsEXPA20 (TraesTSP1A01G444000), OsEXPA20 (TraesTSP5D01G571100), OsEXPA20 (TraesTSP4B01G290500), OsEXPA20 (TraesTSP4A01G033200), OsEXPA20 (TraesTSP4B01G290400), OsEXPA20 (TraesTSP4D01G288400), OsEXPA20 (TraesTSP1A01G443900), OsEXPA20 (TraesTSP5B01G576800), OsEXPA20 (TraesTSP4B01G289100), OsEXPA20 (TraesTSP4D01G288300), OsEXPA20 (TraesTSP4A01G363600), OsEXPA20 (TraesTSP4A01G363500), OsEXPA20 (TraesTSP4D01G288600)

Step 12: Expression of OsEGT1
Outputs: Homologues of OsEGT1
Compartment: nucleoplasm
Where:
  Homologues of OsEGT1 = any of OsEGT1 (TraesTSP6A01G253800), OsEGT1 (TraesTSP6B01G322300), OsEGT1 (TraesTSP6D01G267800)

Genes (sub-pathways included) (105): TraesTSP1A01G337400, TraesTSP1A01G341900, TraesTSP1A01G377300, TraesTSP1A01G443900, TraesTSP1A01G444000, TraesTSP1B01G342900, TraesTSP1B01G386900, TraesTSP1D01G340700, TraesTSP1D01G346100, TraesTSP1D01G384500, TraesTSP1D01G393600, TraesTSP2A01G132900, TraesTSP2A01G484200, TraesTSP2A01G579200, TraesTSP2B01G073300, TraesTSP2B01G074000, TraesTSP2B01G512300, TraesTSP2B01G613100, TraesTSP2D01G061600, TraesTSP2D01G061800, TraesTSP2D01G061900, TraesTSP2D01G142600, TraesTSP2D01G491000, TraesTSP2D01G590000, TraesTSP3A01G049400, TraesTSP3A01G116100, TraesTSP3A01G306200, TraesTSP3A01G374200, TraesTSP3A01G581100, TraesTSP3B01G045900, TraesTSP3B01G148600, TraesTSP3B01G342800, TraesTSP3B01G416000, TraesTSP3B01G661700, TraesTSP3D01G038700, TraesTSP3D01G125400, TraesTSP3D01G305500, TraesTSP3D01G374300, TraesTSP3D01G590100, TraesTSP4A01G033100, TraesTSP4A01G033200, TraesTSP4A01G034700, TraesTSP4A01G110200, TraesTSP4A01G363500, TraesTSP4A01G363600, TraesTSP4A01G418700, TraesTSP4A01G420100, TraesTSP4A01G431600, TraesTSP4B01G212900, TraesTSP4B01G289100, TraesTSP4B01G290400, TraesTSP4B01G290500, TraesTSP4B01G290600, TraesTSP4D01G212800, TraesTSP4D01G287100, TraesTSP4D01G288300, TraesTSP4D01G288400, TraesTSP4D01G288600, TraesTSP5A01G099600, TraesTSP5A01G108400, TraesTSP5A01G224800, TraesTSP5A01G329100, TraesTSP5B01G040700, TraesTSP5B01G040800, TraesTSP5B01G109000, TraesTSP5B01G115900, TraesTSP5B01G231200, TraesTSP5B01G340800, TraesTSP5B01G576700, TraesTSP5B01G576800, TraesTSP5B01G578000, TraesTSP5D01G115900, TraesTSP5D01G124200, TraesTSP5D01G240100, TraesTSP5D01G344600, TraesTSP5D01G529600, TraesTSP5D01G529700, TraesTSP5D01G571000, TraesTSP5D01G571100, TraesTSP5D01G571900, TraesTSP5D01G572000, TraesTSP6A01G006500, TraesTSP6A01G253800, TraesTSP6B01G009000, TraesTSP6B01G322300, TraesTSP6D01G008000, TraesTSP6D01G267800, TraesTSP7A01G093800, TraesTSP7A01G094600, TraesTSP7A01G294700, TraesTSP7A01G316100, TraesTSP7A01G361000, TraesTSP7A01G607500, TraesTSP7B01G189700, TraesTSP7B01G213100, TraesTSP7B01G262800, TraesTSP7B01G529500, TraesTSP7D01G097100, TraesTSP7D01G099100, TraesTSP7D01G300700, TraesTSP7D01G320500, TraesTSP7D01G375600, TraesTSP7D01G595000, TraesTSP7D01G595200, TraesTSP7D01G605700
Oryza sativa Japonica Group genes: CPK13, CPK5, RBOHE, RBOHF